# Araha.49879s0016 targets

Organism: Arabidopsis halleri
Source: PlantRegMap
Method: promoter motif matches that lie in conserved elements or pass the FunTFBS conservation filter

Targets with a functional binding site (FunTFBS) (80):
Araha.0009s0005, Araha.0602s0013, Araha.0602s0014, Araha.0650s0017, Araha.0656s0018, Araha.0656s0019, Araha.0887s0013, Araha.10017s0005, Araha.10017s0007, Araha.10508s0001, Araha.10656s0016, Araha.1089s0006, Araha.11532s0001, Araha.11952s0003, Araha.12072s0004, Araha.12210s0017, Araha.1272s0006, Araha.12970s0003, Araha.13048s0010, Araha.13428s0002, Araha.1353s0003, Araha.1353s0004, Araha.14007s0012, Araha.14007s0013, Araha.1420s0015,
Araha.14319s0011, Araha.14366s0001, Araha.14524s0007, Araha.1482s0005, Araha.14926s0005, Araha.1545s0009, Araha.17302s0002, Araha.17452s0002, Araha.17470s0010, Araha.17470s0011, Araha.18158s0005, Araha.1971s0006, Araha.20874s0001, Araha.21010s0013, Araha.2152s0004, Araha.2152s0035, Araha.2214s0003, Araha.2296s0017, Araha.2321s0007, Araha.23444s0001, Araha.23803s0003, Araha.24227s0004, Araha.2459s0008, Araha.24857s0001, Araha.2504s0011,
Araha.2699s0004, Araha.2773s0023, Araha.29413s0009, Araha.3034s0030, Araha.3093s0010, Araha.3105s0019, Araha.31158s0004, Araha.3358s0007, Araha.37115s0005, Araha.4056s0009, Araha.4507s0002, Araha.4507s0003, Araha.4507s0012, Araha.4747s0004, Araha.4747s0005, Araha.5144s0006, Araha.6174s0015, Araha.69001s0001, Araha.7505s0007, Araha.7517s0017, Araha.7578s0008, Araha.7640s0010, Araha.7962s0011, Araha.8306s0022, Araha.8413s0005,
Araha.8674s0022, Araha.8967s0007, Araha.9637s0004, Araha.9655s0001, Araha.9655s0003

Targets with a motif in a conserved element (133):
Araha.26713s0001, Araha.8148s0009, Araha.0091s0016, Araha.1407s0022, Araha.2258s0007, Araha.9216s0001, Araha.2816s0002, Araha.0173s0001, Araha.13311s0004, Araha.2193s0003, Araha.11357s0009, Araha.1295s0004, Araha.7406s0022, Araha.1610s0030, Araha.1252s0011, Araha.9474s0010, Araha.30759s0005, Araha.1403s0008, Araha.9112s0001, Araha.3134s0005, Araha.10220s0003, Araha.6605s0006, Araha.5199s0001, Araha.4834s0001, Araha.38372s0007,
Araha.7283s0015, Araha.27768s0008, Araha.21010s0005, Araha.30680s0007, Araha.37613s0006, Araha.17083s0009, Araha.3105s0008, Araha.9878s0001, Araha.5942s0006, Araha.1283s0008, Araha.25896s0002, Araha.1612s0016, Araha.0262s0001, Araha.3248s0006, Araha.18278s0013, Araha.48675s0010, Araha.14174s0002, Araha.14387s0015, Araha.0028s0007, Araha.0722s0001, Araha.7389s0009, Araha.19449s0003, Araha.20436s0006, Araha.3205s0004, Araha.2722s0016,
Araha.38174s0001, Araha.3597s0006, Araha.1906s0005, Araha.2923s0001, Araha.8092s0021, Araha.48445s0001, Araha.10415s0002, Araha.30828s0010, Araha.11285s0001, Araha.21010s0006, Araha.3205s0003, Araha.2321s0006, Araha.23435s0002, Araha.10643s0021, Araha.1893s0003, Araha.10203s0007, Araha.0550s0042, Araha.4647s0005, Araha.25676s0010, Araha.1612s0018, Araha.20392s0008, Araha.3975s0017, Araha.0632s0015, Araha.0386s0006, Araha.2549s0001,
Araha.0018s0008, Araha.4221s0001, Araha.15352s0006, Araha.26713s0002, Araha.8705s0003, Araha.4647s0006, Araha.15429s0009, Araha.6740s0016, Araha.4512s0002, Araha.2280s0011, Araha.17789s0001, Araha.10220s0002, Araha.8092s0028, Araha.3067s0006, Araha.30214s0004, Araha.11359s0003, Araha.4300s0012, Araha.2878s0011, Araha.18229s0003, Araha.19790s0001, Araha.10976s0014, Araha.40718s0002, Araha.14378s0005, Araha.41052s0003, Araha.14174s0003,
Araha.1329s0017, Araha.2923s0009, Araha.1742s0007, Araha.9878s0002, Araha.0550s0008, Araha.2124s0002, Araha.6120s0002, Araha.11630s0003, Araha.1929s0003, Araha.18229s0002, Araha.10643s0022, Araha.19157s0011, Araha.16849s0004, Araha.6213s0006, Araha.2632s0001, Araha.1416s0009, Araha.0183s0004, Araha.1929s0002, Araha.0246s0007, Araha.7517s0014, Araha.1306s0001, Araha.5540s0007, Araha.4765s0004, Araha.7647s0005, Araha.11952s0004,
Araha.8306s0012, Araha.3105s0018, Araha.37983s0004, Araha.5647s0002, Araha.34438s0001, Araha.13651s0010, Araha.0222s0002, Araha.3353s0007
